Organism: Cucumis sativus L.
Source: MapMan bin assignment (PLAZA 5.0)

Genes assigned to this bin (11):
CsaV3_2G014200, CsaV3_2G016930, CsaV3_3G002220, CsaV3_4G030050, CsaV3_4G030060, CsaV3_4G030080, CsaV3_4G030120, CsaV3_4G030140, CsaV3_4G030260, CsaV3_6G045260, CsaV3_7G008840

MapMan bin: Protein modification > phosphorylation > CAMK protein kinase superfamily > SNF1-related protein kinase (SnRK2)
Identifier: 18.4.5.2
Parent bin: Protein modification > phosphorylation > CAMK protein kinase superfamily
